Organism: Petunia axillaris
Source: MapMan bin assignment (PLAZA 5.0)

Genes assigned to this bin (1):
- Peaxi162Scf01211g00016

MapMan bin: Protein translocation > nucleus > nucleocytoplasmic transport > nuclear pore complex (NPC) > inner ring > scaffold nucleoporin (NUP205)
Identifier: 23.5.1.1.2.1
Parent bin: Protein translocation > nucleus > nucleocytoplasmic transport > nuclear pore complex (NPC) > inner ring
